Organism: Citrus clementina
Source: MapMan bin assignment (PLAZA 5.0)

Genes assigned to this bin (2):
- LOC18031223 (serine hydroxymethyltransferase 4)
- LOC18042965 (serine hydroxymethyltransferase 7)

MapMan bin: Amino acid metabolism > biosynthesis > serine family > glycine > serine hydroxymethyltransferase (SHM)
Identifier: 4.1.4.3.1
Parent bin: Amino acid metabolism > biosynthesis > serine family > glycine
